L-lysine biosynthesis via DAP pathway in Archaeoglobus sulfaticallidus PM70-1

Class: Amino-acid biosynthesis. Proteins placed by automatic annotation (unreviewed entries).

Sub-pathway: (S)-tetrahydrodipicolinate from L-aspartate
Step 1 of 4: aspartate kinase (EC 2.7.2.4). Genes: Asulf_01444 (N0BLL5)
  L-aspartate + ATP = 4-phospho-L-aspartate + ADP [RHEA:23776]
Step 2 of 4: aspartate-semialdehyde dehydrogenase (EC 1.2.1.11). Genes: asd (Asulf_00904, N0BL22)
  L-aspartate 4-semialdehyde + phosphate + NADP(+) = 4-phospho-L-aspartate + NADPH + H(+) [RHEA:24284]
Step 3 of 4: 4-hydroxy-tetrahydrodipicolinate synthase (EC 4.3.3.7). Genes: dapA (Asulf_00687, N0BKI4)
  L-aspartate 4-semialdehyde + pyruvate = (2S,4S)-4-hydroxy-2,3,4,5-tetrahydrodipicolinate + H2O + H(+) [RHEA:34171]
Step 4 of 4: 4-hydroxy-tetrahydrodipicolinate reductase (EC 1.17.1.8). Genes: dapB (Asulf_00686, N0BAR9)
  (S)-2,3,4,5-tetrahydrodipicolinate + NADP(+) + H2O = (2S,4S)-4-hydroxy-2,3,4,5-tetrahydrodipicolinate + NADPH + H(+) [RHEA:35331]
  (S)-2,3,4,5-tetrahydrodipicolinate + NAD(+) + H2O = (2S,4S)-4-hydroxy-2,3,4,5-tetrahydrodipicolinate + NADH + H(+) [RHEA:35323]

Sub-pathway: DL-2,6-diaminopimelate from LL-2,6-diaminopimelate
Step 1 of 1: diaminopimelate epimerase (EC 5.1.1.7). Genes: dapF (Asulf_00161, N0BIA7)
  (2S,6S)-2,6-diaminopimelate = meso-2,6-diaminopimelate [RHEA:15393]

Sub-pathway: L-lysine from DL-2,6-diaminopimelate
Step 1 of 1: diaminopimelate decarboxylase (EC 4.1.1.20). Genes: lysA (Asulf_01767, N0BFD6)
  meso-2,6-diaminopimelate + H(+) = L-lysine + CO2 [RHEA:15101]
